Tetrahydrofolate interconversion in Lacrimispora celerecrescens

Class: One-carbon metabolism. Proteins placed by automatic annotation (unreviewed entries).

Member: glycine hydroxymethyltransferase (EC 2.1.2.1). Genes: glyA (IO98_03050, A0A084JR27)
  (6R)-5,10-methylene-5,6,7,8-tetrahydrofolate + glycine + H2O = (6S)-5,6,7,8-tetrahydrofolate + L-serine [RHEA:15481]
Member: methylenetetrahydrofolate reductase (NADH) (EC 1.5.1.54); methylenetetrahydrofolate reductase [NAD(P)H] (EC 1.5.1.20). Genes: IO98_20220 (A0A084JFS1), IO98_09925 (A0A084JMT4)
  (6S)-5-methyl-5,6,7,8-tetrahydrofolate + NAD(+) = (6R)-5,10-methylene-5,6,7,8-tetrahydrofolate + NADH + H(+) [RHEA:19821]
Member: formate--tetrahydrofolate ligase (EC 6.3.4.3). Genes: fhs (IO98_16695, A0A084JJF4)
  (6S)-5,6,7,8-tetrahydrofolate + formate + ATP = (6R)-10-formyltetrahydrofolate + ADP + phosphate [RHEA:20221]
Member: methylenetetrahydrofolate dehydrogenase (NADP(+)) (EC 1.5.1.5); methenyltetrahydrofolate cyclohydrolase (EC 3.5.4.9). Genes: folD (IO98_00460, A0A084JRV5)
  (6R)-5,10-methylene-5,6,7,8-tetrahydrofolate + NADP(+) = (6R)-5,10-methenyltetrahydrofolate + NADPH [RHEA:22812]
  (6R)-5,10-methenyltetrahydrofolate + H2O = (6R)-10-formyltetrahydrofolate + H(+) [RHEA:23700]
